Model Exported from COBRA Toolbox (emilpaulitz/PCM): genome-scale metabolic model of Adiantum capillus-veneris
File Adiantum_capillus-veneris.pcm.v1.xml in the GitHub repository emilpaulitz/PCM.

The model has 1115 reactions, 1110 metabolites and 856 genes. Metabolites by compartment: chloroplast 828, chloroplastMembrane 96, plastoglobuli 96, cytosol 77, outerChloroplastEnvelopeMembrane 12, thylakoidLumen 1.

Subsystems (reactions, genes):
- SLIME pseudo reaction: 210, 0
- Reactions with no subsystem: 86, 147
- transport: 82, 0
- export: 52, 0
- 2-Oxocarboxylic acid metabolism: 41, 30
- fatty acid synthesis: 39, 20
- Nucleotide metabolism: 34, 39
- Purine metabolism: 31, 40
- Carotenoid metabolism: 27, 7
- import: 25, 0
- Pyrimidine metabolism: 23, 31
- porphyrin and chlorophyll metabolism: 21, 17
- exchange: 21, 0
- Cysteine and methionine metabolism: 19, 14
- Valine, leucine and isoleucine biosynthesis: 19, 10
- Aminoacyl-tRNA biosynthesis: 19, 7
- Arginine and proline metabolism: 17, 43
- Starch and sucrose metabolism: 17, 34
- terpenoid backbone biosynthesis: 17, 26
- Calvin-Benson cycle: 16, 32
- Glycine, serine and threonine metabolism: 16, 14
- Ubiquinone and other terpenoid-quinone biosynthesis: 16, 6
- Alanine, aspartate and glutamate metabolism: 14, 29
- Phenylalanine, tyrosine and tryptophan biosynthesis: 14, 16
- galactolipid synthesis, prokaryotic pathway: 14, 1
- pseudo reaction: 13, 0
- Glycolysis / Gluconeogenesis: 12, 18
- Valine, leucine and isoleucine degradation: 12, 38
- Riboflavin metabolism: 11, 3
- Nicotinate and nicotinamide metabolism: 11, 40
- MetaCyc:glycolysis I (from glucose 6-phosphate): 11, 23
- Fructose and mannose metabolism: 11, 28
- MetaCyc:Calvin-Benson-Bassham cycle: 11, 30
- Histidine metabolism: 11, 6
- Phylloquinone biosynthesis: 11, 0
- MetaCyc:gluconeogenesis I: 10, 18
- Pyruvate metabolism: 10, 19
- MetaCyc:glycolysis II (from fructose 6-phosphate): 10, 21
- MetaCyc:L-histidine biosynthesis: 10, 4
- Pantothenate and CoA biosynthesis: 10, 7
- Galactose metabolism: 10, 11
- Glyoxylate and dicarboxylate metabolism: 9, 10
- MetaCyc:L-arginine biosynthesis II (acetyl cycle): 9, 11
- Water-water cycle: 8, 73
- MetaCyc:glycolysis IV: 8, 18
- MetaCyc:methylerythritol phosphate pathway II: 8, 6
- Strigol biosynthesis: 8, 4
- Glutathione metabolism: 7, 5
- MetaCyc:Rubisco shunt: 7, 20
- Pentose phosphate pathway: 7, 7
- MetaCyc:sucrose biosynthesis I (from photosynthesis): 7, 22
- photorespiration: 7, 12
- Oxidative phosphate pentose cycle: 7, 12
- Shikimate Pathway: 7, 5
- galactolipid synthesis, eukaryotic pathway: 7, 1
- MetaCyc:2-carboxy-1,4-naphthoquinol biosynthesis: 7, 0
- Lightreactions: 6, 77
- Lysine biosynthesis: 6, 0
- MetaCyc:L-lysine biosynthesis VI: 6, 1
- MetaCyc:NAD de novo biosynthesis I: 6, 6
- MetaCyc:L-tryptophan biosynthesis: 6, 10
- MetaCyc:L-leucine biosynthesis: 6, 6
- lipid remodeling, cold stress: 6, 0
- terpenoid backbone biosynthesis, MEP/DOXP pathway: 6, 5
- THF biosynthesis: 6, 0
- MetaCyc:vitamin E biosynthesis (tocopherols): 6, 4
- MetaCyc:1,4-dihydroxy-2-naphthoate biosynthesis II (plants): 6, 0
- Biosynthesis of various nucleotide sugars: 6, 16
- MetaCyc:UDP-N-acetyl-D-glucosamine biosynthesis II: 5, 9
- MetaCyc:sucrose biosynthesis II: 5, 12
- MetaCyc:flavin biosynthesis I (bacteria and plants): 5, 1
- Inositol phosphate metabolism: 5, 2
- MetaCyc:L-valine biosynthesis: 5, 3
- MetaCyc:chorismate biosynthesis from 3-dehydroquinate: 5, 0
- MetaCyc:L-ornithine biosynthesis I: 5, 5
- MetaCyc:methylerythritol phosphate pathway I: 5, 4
- ABA precursors: 5, 0
- Propanoate metabolism: 5, 8
- IMP synthesis: 5, 3
- MetaCyc:tetrahydrofolate biosynthesis II: 5, 4
- MetaCyc:NAD salvage (plants): 5, 36
- Plastoquinone biosynthesis: 5, 2
- MetaCyc:pyrimidine deoxyribonucleotides de novo biosynthesis I: 5, 2
- MetaCyc:pyrimidine deoxyribonucleotides de novo biosynthesis II: 5, 2
- Ascorbate and aldarate metabolism: 5, 18
- Biotin metabolism: 5, 3
- Butanoate metabolism: 5, 19
- MetaCyc:pyrimidine ribonucleotides interconversion: 4, 2
- MetaCyc:L-citrulline biosynthesis: 4, 2
- MetaCyc:TCA cycle variation V (plant): 4, 3
- MetaCyc:gamma-glutamyl cycle (plant pathway): 4, 3
- MetaCyc:5-aminoimidazole ribonucleotide biosynthesis I: 4, 2
- MetaCyc:urea cycle: 4, 6
- MetaCyc:L-leucine degradation I: 4, 14
- MetaCyc:inosine-5'-phosphate biosynthesis II: 4, 1
- MetaCyc:photorespiration I: 4, 7
- MetaCyc:photorespiration III: 4, 7
- MetaCyc:L-phenylalanine biosynthesis II: 4, 5
- MetaCyc:L-isoleucine degradation I: 4, 12
- MetaCyc:tetrapyrrole biosynthesis I (from glutamate): 4, 2
- MetaCyc:3,8-divinyl-chlorophyllide a biosynthesis I (aerobic, light-dependent): 4, 8
- Selenocompound metabolism: 4, 3
- MetaCyc:D-galactose degradation I (Leloir pathway): 4, 2
- MetaCyc:stachyose degradation: 4, 6
- starch synthesis: 4, 9
- starch degradation: 4, 8
- cytokinin biosynthesis: 4, 0
- C5-Branched dibasic acid metabolism: 4, 2
- Vitamin B6 metabolism: 4, 7
- Tryptophan metabolism: 4, 33
- Porphyrin metabolism: 4, 6
- Thiamine metabolism: 4, 5
- MetaCyc:NAD salvage pathway V (PNC V cycle): 4, 35
- MetaCyc:nitrogen remobilization from senescing leaves: 3, 3
- Nitrogen metabolism: 3, 3
- MetaCyc:adenosine ribonucleotides de novo biosynthesis: 3, 1
- MetaCyc:glucose and glucose-1-phosphate degradation: 3, 1
- MetaCyc:sucrose degradation III (sucrose invertase): 3, 4
- MetaCyc:guanosine ribonucleotides de novo biosynthesis: 3, 1
- MetaCyc:TCA cycle II (plants and fungi): 3, 3
- MetaCyc:L-tyrosine biosynthesis II: 3, 0
- MetaCyc:pentose phosphate pathway (oxidative branch) I: 3, 3
- glycerophospholipid metabolism: 3, 5
- Sulfur metabolism: 3, 2
- MetaCyc:L-arginine biosynthesis I (via L-ornithine): 3, 6
- Glucosinolate biosynthesis: 3, 1
- MetaCyc:purine deoxyribonucleosides salvage: 3, 2
- MetaCyc:L-valine degradation I: 3, 24
- MetaCyc:starch biosynthesis: 3, 10
- MetaCyc:sucrose degradation II (sucrose synthase): 3, 4
- MetaCyc:heme b biosynthesis I (aerobic): 3, 4
- MetaCyc:dTDP-beta-L-rhamnose biosynthesis: 3, 3
- MetaCyc:NAD(P)/NADPH interconversion: 3, 6
- MetaCyc:D-galactose detoxification: 3, 6
- Exchange and demand reactions: 3, 0
- MetaCyc:L-tyrosine degradation I: 3, 10
- MetaCyc:pyrimidine deoxyribonucleotide phosphorylation: 3, 2
- MetaCyc:phytyl diphosphate biosynthesis: 3, 2
- MetaCyc:phylloquinol biosynthesis: 3, 2
- Phosphonate and phosphinate metabolism: 3, 5
- MetaCyc:uracil degradation I (reductive): 3, 1
- MetaCyc:adenosine nucleotides degradation I: 3, 8
- Tyrosine metabolism: 3, 15
- MetaCyc:S-methyl-5-thio-alpha-D-ribose 1-phosphate degradation I: 3, 5
- MetaCyc:allantoin degradation to ureidoglycolate II (ammonia producing): 3, 5
- Cyanoamino acid metabolism: 3, 10
- MetaCyc:L-glutamate degradation IV: 3, 12
- MetaCyc:5-deoxystrigol biosynthesis: 3, 3
- MetaCyc:Inorganic Nitrogen Assimilation: 2, 3
- MetaCyc:ammonia assimilation cycle II: 2, 3
- MetaCyc:glutamate-glutamine shuttle: 2, 3
- MetaCyc:UTP and CTP de novo biosynthesis: 2, 2
- MetaCyc:reactive oxygen species degradation: 2, 3
- MetaCyc:superoxide radicals degradation: 2, 3
- MetaCyc:GDP-alpha-D-glucose biosynthesis: 2, 1
- MetaCyc:glyoxylate cycle: 2, 2
- MetaCyc:L-homoserine biosynthesis: 2, 0
- MetaCyc:CMP phosphorylation: 2, 1
- MetaCyc:glutathione biosynthesis: 2, 0
- MetaCyc:pentose phosphate pathway (non-oxidative branch) I: 2, 6
- MetaCyc:ornithine-citrulline shuttle: 2, 3
- MetaCyc:L-threonine biosynthesis: 2, 2
- MetaCyc:L-serine biosynthesis I: 2, 2
- Fatty acid metabolism: 2, 2
- MetaCyc:3-dehydroquinate biosynthesis I: 2, 5
- MetaCyc:L-isoleucine biosynthesis I (from threonine): 2, 2
- MetaCyc:GDP-mannose biosynthesis: 2, 4
- MetaCyc:L-Ndelta-acetylornithine biosynthesis: 2, 0
- MetaCyc:L-arginine degradation VI (arginase 2 pathway): 2, 0
- MetaCyc:L-proline biosynthesis III (from L-ornithine): 2, 0
- MetaCyc:beta-carotene biosynthesis: 2, 1
- MetaCyc:L-methionine biosynthesis II: 2, 0
- MetaCyc:S-adenosyl-L-methionine salvage II: 2, 2
- MetaCyc:violaxanthin, antheraxanthin and zeaxanthin interconversion: 2, 0
- MetaCyc:neoxanthin biosynthesis: 2, 0
- MetaCyc:cyanate degradation: 2, 2
- MetaCyc:assimilatory sulfate reduction II: 2, 2
- sulfur assimilation: 2, 2
- NAD synthesis: 2, 0
- lysine synthesis: 2, 1
- lysophosphatidic acid synthesis, chloroplast: 2, 0
- phosphatidic acid synthesis, chloroplast: 2, 0
- diacylglycerol synthesis, chloroplast: 2, 0
- phosphatidylglycerol synthesis, chloroplast: 2, 1
- sulfolipid synthesis, eukaryotic pathway: 2, 1
- glycerolipid metabolism: 2, 2
- lipid remodeling, heat shock stress: 2, 0
- MetaCyc:trans, trans-farnesyl diphosphate biosynthesis: 2, 1
- MetaCyc:alpha-carotene biosynthesis: 2, 1
- MetaCyc:4-aminobenzoate biosynthesis I: 2, 0
- MetaCyc:gamma-glutamyl cycle: 2, 3
- Salicylic acid biosynthesis: 2, 0
- MetaCyc:mannitol degradation II: 2, 3
- MetaCyc:L-phenylalanine degradation III: 2, 11
- Styrene degradation: 2, 37
- MetaCyc:mannitol biosynthesis: 2, 4
- Steroid biosynthesis: 2, 14
- MetaCyc:coenzyme A biosynthesis II (eukaryotic): 2, 2
- MetaCyc:pseudouridine degradation: 2, 9
- MetaCyc:allantoin degradation to glyoxylate II: 2, 3
- MetaCyc:biotin biosynthesis from 8-amino-7-oxononanoate I: 2, 2
- Polyketide sugar unit biosynthesis: 2, 3
- MetaCyc:6-hydroxymethyl-dihydropterin diphosphate biosynthesis I: 2, 4
- Phenylpropanoid biosynthesis: 2, 8
- MetaCyc:allantoin degradation to ureidoglycolate I (urea producing): 2, 2
- Chlorocyclohexane and chlorobenzene degradation: 2, 2
- MetaCyc:4-aminobutanoate degradation I: 2, 5
- MetaCyc:ketogenesis: 2, 7
- MetaCyc:S-methyl-5'-thioadenosine degradation I: 2, 4
- MetaCyc:cyanide detoxification I: 2, 6
- MetaCyc:UMP biosynthesis I: 2, 2
- Pentose and glucuronate interconversions: 2, 5
- Sphingolipid metabolism: 2, 5
- MetaCyc:L-glutamate biosynthesis V: 1, 1
- MetaCyc:glutathione-peroxide redox reactions: 1, 1
- MetaCyc:glycine degradation: 1, 1
- MetaCyc:L-glutamine degradation I: 1, 1
- MetaCyc:L-aspartate biosynthesis: 1, 0
- MetaCyc:L-aspartate degradation I: 1, 0
- MetaCyc:glycerol-3-phosphate shuttle: 1, 0
- MetaCyc:L-cysteine biosynthesis I: 1, 1
- MetaCyc:adenosine deoxyribonucleotides de novo biosynthesis I: 1, 1
- MetaCyc:photosynthesis light reactions I (plastocyanin): 1, 2
- MetaCyc:L-phenylalanine biosynthesis III (cytosolic, plants): 1, 5
- MetaCyc:L-citrulline degradation: 1, 1
- MetaCyc:gallate biosynthesis: 1, 0
- MetaCyc:L-proline biosynthesis I (from L-glutamate): 1, 0
- MetaCyc:L-proline degradation I: 1, 0
- MetaCyc:seleno-amino acid biosynthesis (plants): 1, 1
- MetaCyc:abscisic acid biosynthesis: 1, 0
- Lysine degradation: 1, 4
- MetaCyc:UDP-alpha-D-glucose biosynthesis: 1, 0
- MetaCyc:ascorbate glutathione cycle: 1, 1
- MetaCyc:CO2 fixation into oxaloacetate (anaplerotic): 1, 1
- MetaCyc:assimilatory sulfate reduction IV: 1, 1
- MetaCyc:sulfate activation for sulfonation: 1, 1
- MetaCyc:L-glutamine biosynthesis I: 1, 2
- MetaCyc:ammonia assimilation cycle I: 1, 2
- glutamine synthesis: 1, 2
- THF recycling: 1, 0
- MetaCyc:NADP biosynthesis: 1, 1
- NADP synthesis: 1, 1
- pyrophosphate recycling: 1, 0
- PRPP synthesis: 1, 0
- pyruvate decarboxylation: 1, 1
- MetaCyc:UDP-alpha-D-galactose biosynthesis: 1, 0
- UDP-galactose synthesis: 1, 0
- CDP-diacylglycerol synthesis, chloroplast: 1, 1
- phosphatidylglycerophosphate synthesis, chloroplast: 1, 0
- sulfolipid synthesis, prokaryotic pathway: 1, 1
- MetaCyc:sulfoquinovosyl diacylglycerol biosynthesis: 1, 0
- MetaCyc:geranyl diphosphate biosynthesis: 1, 1
- MetaCyc:polyisoprenoid biosynthesis: 1, 0
- MetaCyc:geranylgeranyl diphosphate biosynthesis: 1, 1
- MetaCyc:plaunotol biosynthesis: 1, 1
- Redox cofactors: 1, 0
- MetaCyc:lutein biosynthesis: 1, 1
- MetaCyc:L-asparagine biosynthesis I: 1, 0
- MetaCyc:trans-zeatin biosynthesis: 1, 0
- MetaCyc:3-(4-hydroxyphenyl)pyruvate biosynthesis: 1, 0
- MetaCyc:glutathione degradation: 1, 1
- MetaCyc:phytate degradation I: 1, 1
- MetaCyc:D-myo-inositol (1,4,5)-trisphosphate degradation: 1, 1
- MetaCyc:myo-inositol biosynthesis: 1, 1
- MetaCyc:pyridoxal 5'-phosphate salvage I: 1, 1
- MetaCyc:pyridoxal 5'-phosphate salvage II (plants): 1, 1
- MetaCyc:guanosine deoxyribonucleotides de novo biosynthesis I: 1, 1
- MetaCyc:lysine degradation II: 1, 3
- MetaCyc:lysine degradation III: 1, 3
- MetaCyc:methylglyoxal degradation I: 1, 3
- MetaCyc:methylglyoxal degradation VIII: 1, 3
- MetaCyc:selenate reduction: 1, 1
- MetaCyc:D-sorbitol degradation I: 1, 2
- MetaCyc:nonaprenyl diphosphate biosynthesis II: 1, 0
- MetaCyc:trans-lycopene biosynthesis II (oxygenic phototrophs and green sulfur bacteria): 1, 1
- MetaCyc:salicylate biosynthesis I: 1, 0
- MetaCyc:salicylate biosynthesis II: 1, 0
- MetaCyc:4-amino-2-methyl-5-diphosphomethylpyrimidine biosynthesis I: 1, 3
- MetaCyc:L-ascorbate biosynthesis I (plants, L-galactose pathway): 1, 1
- MetaCyc:vitamin E biosynthesis (tocotrienols): 1, 1
- Diterpenoid biosynthesis: 1, 1
- MetaCyc:ent-kaurene biosynthesis I: 1, 1
- MetaCyc:L-arginine degradation I (arginase pathway): 1, 0
- MetaCyc:L-ornithine biosynthesis II: 1, 0
- MetaCyc:salidroside biosynthesis: 1, 3
- MetaCyc:homocysteine and cysteine interconversion: 1, 0
- Pinene, camphor and geraniol degradation: 1, 3
- MetaCyc:plastoquinol-9 biosynthesis I: 1, 1
- Sesquiterpenoid and triterpenoid biosynthesis: 1, 1
- Flavonoid biosynthesis: 1, 5
- MetaCyc:octaprenyl diphosphate biosynthesis: 1, 13
- MetaCyc:L-arginine degradation X (arginine monooxygenase pathway): 1, 28
- MetaCyc:indole-3-acetate biosynthesis II: 1, 28
- MetaCyc:pyrimidine deoxyribonucleotides dephosphorylation: 1, 0
- MetaCyc:1D-myo-inositol hexakisphosphate biosynthesis III (Spirodela polyrrhiza): 1, 0
- MetaCyc:UDP-beta-L-arabinose biosynthesis I (from UDP-alpha-D-xylose): 1, 4
- MetaCyc:tetrahydrofolate biosynthesis I: 1, 0
- MetaCyc:UDP-alpha-D-galacturonate biosynthesis I (from UDP-D-glucuronate): 1, 9
- MetaCyc:phosphatidylethanolamine biosynthesis II: 1, 5
- MetaCyc:pyrimidine ribonucleosides salvage I: 1, 2
- MetaCyc:pyrimidine ribonucleosides salvage II: 1, 2
- MetaCyc:UDP-alpha-D-xylose biosynthesis: 1, 9
- MetaCyc:urea degradation II: 1, 1
- MetaCyc:GDP-L-fucose biosynthesis II (from L-fucose): 1, 2
- Aminobenzoate degradation: 1, 0
- MetaCyc:VTC2 cycle: 1, 3
- MetaCyc:UDP-alpha-D-galacturonate biosynthesis II (from D-galacturonate): 1, 2
- Steroid hormone biosynthesis: 1, 16
- Anthocyanin biosynthesis: 1, 22
- MetaCyc:anthocyanidin modification (Arabidopsis): 1, 22
- MetaCyc:GDP-L-fucose biosynthesis I (from GDP-D-mannose): 1, 2
- Degradation of aromatic compounds: 1, 1
- MetaCyc:L-asparagine degradation I: 1, 8
- MetaCyc:guanine and guanosine salvage III: 1, 0
- MetaCyc:4-aminobutanoate degradation IV: 1, 3
- MetaCyc:pyruvate fermentation to (S)-lactate: 1, 2
- MetaCyc:pyrimidine deoxyribonucleosides salvage: 1, 2
- MetaCyc:heme a biosynthesis: 1, 1
- Lipopolysaccharide biosynthesis: 1, 2
- MetaCyc:beta-alanine biosynthesis II: 1, 0
- MetaCyc:fructose 2,6-bisphosphate biosynthesis: 1, 4
- MetaCyc:cyanide degradation: 1, 2
- MetaCyc:cinnamate esters biosynthesis: 1, 19
- MetaCyc:D-mannose degradation I: 1, 2
- MetaCyc:coniferin metabolism: 1, 0
- MetaCyc:glycerol degradation I: 1, 2
- MetaCyc:UDP-beta-L-rhamnose biosynthesis: 1, 3
- MetaCyc:L-serine biosynthesis II: 1, 2
- MetaCyc:UDP-alpha-D-glucuronate biosynthesis (from myo-inositol): 1, 1
- MetaCyc:mevalonate pathway I (eukaryotes and bacteria): 1, 3
- MetaCyc:phosphopantothenate biosynthesis I: 1, 1
- MetaCyc:trehalose biosynthesis I: 1, 13
- MetaCyc:glycine biosynthesis: 1, 2
- MetaCyc:UDP-alpha-D-glucuronate biosynthesis (from UDP-glucose): 1, 4
- MetaCyc:L-methionine degradation I (to L-homocysteine): 1, 2
- MetaCyc:sphingolipid biosynthesis (plants): 1, 3

Biomass reaction BiomassRxn (biomass): 5 H2O, water + 10 Adenosine 5-triphosphate + Nicotinamide adenine dinucleotide + 6 Nicotinamide adenine dinucleotide phosphate - reduced + 2.5 O2, oxygen + Glucose + 5 H+, proton + Pigments + Proteins + Lipid + Starch, X+5 glucose units + Secondary metabolites and precursors prod. in chloroplast => 5 Nicotinamide adenine dinucleotide phosphate + 10 Adenosine 5-diphosphate + 10 Orthophosphate

Biomass reaction PigmentPool (biomass): 0.1305 beta-Carotene + [PR010401] Chlorophyll_a + 0.3212 [PR010401] Chlorophyll_b + 0.0112 Zeaxanthin + 0.0112 Antheraxanthin + 0.1497 Lutein + 0.0596 neoxanthin + 0.0112 Violaxanthin => Pigments